Cobalamin transport and metabolism - Polynucleobacter arcticus
KEGG pathway pard04980
Organism: Polynucleobacter arcticus (Prokaryotes > Bacteria > Betaproteobacteria > Polynucleobacter)
Projected from a reference pathway through KEGG orthologs, so not all of it need apply to this organism.
Class: Organismal Systems > Digestive system

Interactions and regulation (reference wiring, genes placed by orthology):
* DN92_09170 [MMAB] activates Cob(II)alamin by binding.
* Cobamide coenzyme activates DN92_05750 [MUT].
* Cobamide coenzyme binds DN92_05745 [MMAA].
* DN92_05745 [MMAA] binds DN92_05750 [MUT].

Genes:
* DN92_09170: cob(I)yrinic acid a,c-diamide adenosyltransferase [K00798; EC 2.5.1.17]
* DN92_05745: methylmalonyl Co-A mutase-associated GTPase MeaB [K07588; EC 3.6.5.-]
* DN92_05750: methylmalonyl-CoA mutase [K01847; EC 5.4.99.2]
* DN92_10085: methionine synthase [K00548; EC 2.1.1.13]
* DN92_10090: 5-methyltetrahydrofolate--homocysteine methyltransferase [K00548; EC 2.1.1.13]
